Lipoprotein biosynthesis (signal peptide cleavage) in Dokdonia donghaensis DSW-1

Class: Protein modification. Proteins placed by automatic annotation (unreviewed entries).

Other members. Genes: lspA (NV36_08455, A0A0A2GWJ7)
